Organism: Fragaria vesca
Source: MapMan bin assignment (PLAZA 5.0)

Genes assigned to this bin (1):
- FvH4_6g27530

MapMan bin: RNA processing > organelle machinery > RNA modification > C-to-U RNA editing > PPR-type RNA editing factor activities > RNA editing factor (MEF11)
Identifier: 16.11.3.3.4.9
Parent bin: RNA processing > organelle machinery > RNA modification > C-to-U RNA editing > PPR-type RNA editing factor activities
